One subsystem of Agaricus_bisporus_var._burnettii_JB137-S8_JB137-s8_GCF_000300555.1-O--143.85256190450224 (zoey-rw/soil_microbe_GEMs), a genome-scale metabolic model of Agaricus bisporus var. burnettii: 10 reactions and 6 genes.
The model file names no subsystems; reactions are grouped by the subsystem or pathway that their identifiers have in BiGG, VMH, KEGG or MetaCyc, so a group may be only a fragment of its pathway.

- H2O + xanthosine <=> D-ribose + 9H-xanthine in the cytosol. Xanthosine ribohydrolase (3.2.2.1), no gene assigned.
- ADP(3-) + reduced thioredoxin => dADP(3-) + H2O + oxidized thioredoxin in the cytosol. 2'-Deoxyadenosine 5'-diphosphate:oxidized-thioredoxin 2'-oxidoreductase (1.17.4.1), encoded by XP_007329703.1.
- ATP(4-) + dADP(3-) <=> ADP(3-) + dATP(4-) in the cytosol. ATP:dADP phosphotransferase (2.7.4.6), encoded by XP_007326633.1.
- adenosine + ATP(4-) <=> ADP(3-) + AMP(2-) + H+ in the cytosol. ATP:adenosine 5'-phosphotransferase (2.7.1.20|2.7.1.74), encoded by XP_007325927.1.
- ADP(3-) [cytosol] + ATP(4-) [mitochondrion] + H+ [mitochondrion] => ADP(3-) [mitochondrion] + ATP(4-) [cytosol] + H+ [mitochondrion]. ATP:ADP phosphotransferase (2.7.4.6), encoded by XP_007326633.1.
- ATP(4-) + GDP(3-) <=> ADP(3-) + GTP(4-) in the cytosol. ATP:GDP phosphotransferase (2.7.4.6), encoded by XP_007326633.1.
- ATP(4-) + dGDP(3-) <=> ADP(3-) + dGTP(4-) in the cytosol. ATP:dGDP phosphotransferase (2.7.4.6), encoded by XP_007326633.1.
- ATP(4-) + GMP(2-) => ADP(3-) + GDP(3-) in the cytosol. ATP:GMP phosphotransferase (2.7.4.8), encoded by XP_007327751.1.
- ATP(4-) => 3',5'-cyclic AMP(1-) + diphosphate(3-) in the cytosol. ATP diphosphate-lyase (cyclizing; 3'.5'-cyclic-AMP-forming) (4.6.1.1), encoded by XP_007334086.1.
- 3',5'-cyclic AMP(1-) + H2O => AMP(2-) + H+ in the cytosol. adenosine 3'.5'-phosphate 5'-nucleotidohydrolase (3.1.4.17|3.1.4.53), encoded by XP_007332651.1.

Genes: XP_007329703.1, XP_007325927.1, XP_007326633.1, XP_007327751.1, XP_007332651.1, XP_007334086.1

Subsystem: Purine metabolism